A KEGG organism pathway
Organism: Caminibacter mediatlanticus (Prokaryotes > Bacteria > Campylobacterota > Caminibacter)
Derived from the reference map by orthology, which does not show that the pathway is active here.

[Reaction sequence 1]
(1) 5-Phospho-alpha-D-ribose 1-diphosphate <=> 1-(5-Phospho-D-ribosyl)-ATP. 1-(5-Phospho-D-ribosyl)-ATP + Diphosphate <=> ATP + 5-Phospho-alpha-D-ribose 1-diphosphate (R01071, EC 2.4.2.17). Catalysed by ATP phosphoribosyltransferase: FE773_03655.
(2) 1-(5-Phospho-D-ribosyl)-ATP => Phosphoribosyl-AMP. 1-(5-Phospho-D-ribosyl)-ATP + H2O <=> Phosphoribosyl-AMP + Diphosphate (R04035, EC 3.6.1.31). Catalysed by phosphoribosyl-AMP cyclohydrolase / phosphoribosyl-ATP pyrophosphohydrolase: FE773_02245.
(3) Phosphoribosyl-AMP => 5-(5-Phospho-D-ribosylaminoformimino)-1-(5-phosphoribosyl)-imidazole-4-carboxamide. Phosphoribosyl-AMP + H2O <=> 5-(5-Phospho-D-ribosylaminoformimino)-1-(5-phosphoribosyl)-imidazole-4-carboxamide (R04037, EC 3.5.4.19). Catalysed by phosphoribosyl-AMP cyclohydrolase / phosphoribosyl-ATP pyrophosphohydrolase: FE773_02245.
(4) 5-(5-Phospho-D-ribosylaminoformimino)-1-(5-phosphoribosyl)-imidazole-4-carboxamide <=> N-(5'-Phospho-D-1'-ribulosylformimino)-5-amino-1-(5''-phospho-D-ribosyl)-4-imidazolecarboxamide (R04640, EC 5.3.1.16). Catalysed by phosphoribosylformimino-5-aminoimidazole carboxamide ribotide isomerase: hisA (FE773_00385).
(5) N-(5'-Phospho-D-1'-ribulosylformimino)-5-amino-1-(5''-phospho-D-ribosyl)-4-imidazolecarboxamide => D-erythro-1-(Imidazol-4-yl)glycerol 3-phosphate. N-(5'-Phospho-D-1'-ribulosylformimino)-5-amino-1-(5''-phospho-D-ribosyl)-4-imidazolecarboxamide + L-Glutamine <=> D-erythro-1-(Imidazol-4-yl)glycerol 3-phosphate + 1-(5'-Phosphoribosyl)-5-amino-4-imidazolecarboxamide + L-Glutamate (R04558, EC 4.3.2.10). Catalysed by imidazole glycerol-phosphate synthase subunit HisF: hisF (FE773_01235); imidazole glycerol-phosphate synthase subunit HisH: hisH (FE773_00390).
(6) D-erythro-1-(Imidazol-4-yl)glycerol 3-phosphate => 3-(Imidazol-4-yl)-2-oxopropyl phosphate. D-erythro-1-(Imidazol-4-yl)glycerol 3-phosphate <=> 3-(Imidazol-4-yl)-2-oxopropyl phosphate + H2O (R03457, EC 4.2.1.19). Catalysed by imidazoleglycerol-phosphate dehydratase: hisB (FE773_06105).
(7) 3-(Imidazol-4-yl)-2-oxopropyl phosphate <=> L-Histidinol phosphate. L-Histidinol phosphate + 2-Oxoglutarate <=> 3-(Imidazol-4-yl)-2-oxopropyl phosphate + L-Glutamate (R03243, EC 2.6.1.9). Catalysed by histidinol-phosphate aminotransferase: FE773_04545.
(8) L-Histidinol phosphate => L-Histidinol. L-Histidinol phosphate + H2O <=> L-Histidinol + Orthophosphate (R03013, EC 3.1.3.15). Catalysed by histidinol-phosphatase (PHP family): FE773_02705.
(9) L-Histidinol => L-Histidinal. L-Histidinol + NAD+ <=> L-Histidinal + NADH + H+ (R03012, EC 1.1.1.23). Catalysed by histidinol dehydrogenase: hisD (FE773_06515).
(10) L-Histidinal => L-Histidine. L-Histidinal + H2O + NAD+ <=> L-Histidine + NADH + H+ (R01163, EC 1.1.1.23). Catalysed by histidinol dehydrogenase: hisD.

This pathway is Histidine metabolism - Caminibacter mediatlanticus.
KEGG pathway cmed00340
Class: Metabolism > Amino acid metabolism

[Modules complete in this genome]
Histidine biosynthesis, PRPP => histidine (M00026)
